Organism: Ostreococcus lucimarinus CCE9901. Proteins placed by automatic annotation (unreviewed entries).

Sub-pathway: L-valine from pyruvate
Step 1 of 4: acetolactate synthase (EC 2.2.1.6). Genes: OSTLU_51596 (A4S8I1)
  2 pyruvate + H(+) = (2S)-2-acetolactate + CO2 [RHEA:25249]
Step 3 of 4: dihydroxy-acid dehydratase (EC 4.2.1.9). Genes: OSTLU_34354 (A4RUR5)
  (2R,3R)-2,3-dihydroxy-3-methylpentanoate = (S)-3-methyl-2-oxopentanoate + H2O [RHEA:27694]
  (2R)-2,3-dihydroxy-3-methylbutanoate = 3-methyl-2-oxobutanoate + H2O [RHEA:24809]

Not placed at a step:
Other members. Genes: OSTLU_30575 (A4RUC7), OSTLU_44053 (A4S4D9)

Pathway: L-valine biosynthesis (amino-acid biosynthesis) in Ostreococcus lucimarinus CCE9901.
